Pathway: Valine, leucine and isoleucine biosynthesis - Pseudomonas parafulva
KEGG pathway ppv00290
Organism: Pseudomonas parafulva (Prokaryotes > Bacteria > other Gammaproteobacteria > Pseudomonas)
Derived from the reference map by orthology, which does not show that the pathway is active here.
Class: Metabolism > Amino acid metabolism

[Valine/isoleucine biosynthesis, pyruvate => valine / 2-oxobutanoate => isoleucine (module M00019, complete in this genome)]
1. Pyruvate => (S)-2-Acetolactate. (S)-2-Acetolactate + CO2 <=> 2 Pyruvate (R00226, EC 2.2.1.6). Catalysed by acetolactate synthase I/II/III large subunit: NJ69_00465, NJ69_02665; acetolactate synthase I/III small subunit: ilvH (NJ69_00470).
2. (S)-2-Acetolactate <=> 3-Hydroxy-3-methyl-2-oxobutanoic acid (R05071, EC 1.1.1.86). Catalysed by ketol-acid reductoisomerase: NJ69_00475.
3. 3-Hydroxy-3-methyl-2-oxobutanoic acid <=> (R)-2,3-Dihydroxy-3-methylbutanoate. (R)-2,3-Dihydroxy-3-methylbutanoate + NADP+ <=> 3-Hydroxy-3-methyl-2-oxobutanoic acid + NADPH + H+ (R04440, EC 1.1.1.86). Catalysed by ketol-acid reductoisomerase: NJ69_00475.
* Alternative to steps 2-3: (S)-2-Acetolactate => (R)-2,3-Dihydroxy-3-methylbutanoate. (R)-2,3-Dihydroxy-3-methylbutanoate + NADP+ <=> (S)-2-Acetolactate + NADPH + H+ (R04439, EC 1.1.1.86). Catalysed by ketol-acid reductoisomerase: NJ69_00475.
4. (R)-2,3-Dihydroxy-3-methylbutanoate => 3-Methyl-2-oxobutanoic acid. (R)-2,3-Dihydroxy-3-methylbutanoate <=> 3-Methyl-2-oxobutanoic acid + H2O (R04441, EC 4.2.1.9). Catalysed by dihydroxy-acid dehydratase: NJ69_19925.
5. 3-Methyl-2-oxobutanoic acid => L-Valine. L-Valine + 2-Oxoglutarate <=> 3-Methyl-2-oxobutanoic acid + L-Glutamate (R01214, EC 2.6.1.42). Catalysed by branched-chain amino acid aminotransferase: NJ69_06320.
6. New starting compound: 2-Oxobutanoate => (S)-2-Aceto-2-hydroxybutanoate. Pyruvate + 2-Oxobutanoate <=> (S)-2-Aceto-2-hydroxybutanoate + CO2 (R08648, EC 2.2.1.6). Catalysed by acetolactate synthase I/II/III large subunit: NJ69_00465, NJ69_02665; acetolactate synthase I/III small subunit: ilvH.
7. (S)-2-Aceto-2-hydroxybutanoate <=> (R)-3-Hydroxy-3-methyl-2-oxopentanoate (R05069, EC 1.1.1.86). Catalysed by ketol-acid reductoisomerase: NJ69_00475.
8. (R)-3-Hydroxy-3-methyl-2-oxopentanoate <=> (R)-2,3-Dihydroxy-3-methylpentanoate. (R)-2,3-Dihydroxy-3-methylpentanoate + NADP+ <=> (R)-3-Hydroxy-3-methyl-2-oxopentanoate + NADPH + H+ (R05068, EC 1.1.1.86). Catalysed by ketol-acid reductoisomerase: NJ69_00475.
9. (R)-2,3-Dihydroxy-3-methylpentanoate => (S)-3-Methyl-2-oxopentanoic acid. (R)-2,3-Dihydroxy-3-methylpentanoate <=> (S)-3-Methyl-2-oxopentanoic acid + H2O (R05070, EC 4.2.1.9). Catalysed by dihydroxy-acid dehydratase: NJ69_19925.
10. (S)-3-Methyl-2-oxopentanoic acid => L-Isoleucine. L-Isoleucine + 2-Oxoglutarate <=> (S)-3-Methyl-2-oxopentanoic acid + L-Glutamate (R02199, EC 2.6.1.42). Catalysed by branched-chain amino acid aminotransferase: NJ69_06320.

[Leucine biosynthesis, 2-oxoisovalerate => 2-oxoisocaproate (module M00432, complete in this genome)]
1. 3-Methyl-2-oxobutanoic acid + Acetyl-CoA => alpha-Isopropylmalate. alpha-Isopropylmalate + CoA <=> Acetyl-CoA + 3-Methyl-2-oxobutanoic acid + H2O (R01213, EC 2.3.3.13). Catalysed by 2-isopropylmalate synthase: NJ69_01690.
2. alpha-Isopropylmalate <=> (2R,3S)-3-Isopropylmalate. alpha-Isopropylmalate <=> 2-Isopropylmaleate + H2O (R03968, EC 4.2.1.33). Catalysed by 3-isopropylmalate/(R)-2-methylmalate dehydratase large subunit: NJ69_03880; 3-isopropylmalate/(R)-2-methylmalate dehydratase small subunit: NJ69_03885. Then: (2R,3S)-3-Isopropylmalate <=> 2-Isopropylmaleate + H2O (R04001, EC 4.2.1.33). Catalysed by 3-isopropylmalate/(R)-2-methylmalate dehydratase large subunit: NJ69_03880; 3-isopropylmalate/(R)-2-methylmalate dehydratase small subunit: NJ69_03885.
3. (2R,3S)-3-Isopropylmalate => 4-Methyl-2-oxopentanoate. (2R,3S)-3-Isopropylmalate + NAD+ <=> (2S)-2-Isopropyl-3-oxosuccinate + NADH + H+ (R04426, EC 1.1.1.85). Catalysed by 3-isopropylmalate dehydrogenase: NJ69_03895. Then: 4-Methyl-2-oxopentanoate + CO2 <=> (2S)-2-Isopropyl-3-oxosuccinate (R01652). Non-enzymatic.

[Isoleucine biosynthesis, pyruvate => 2-oxobutanoate (module M00535, partly present)]
1. Pyruvate => (R)-2-Methylmalate. Reaction R07399. No gene is listed for this step.
2. (R)-2-Methylmalate => 2-Methylmaleate. (R)-2-Methylmalate <=> 2-Methylmaleate + H2O (R03896, EC 4.2.1.35). Catalysed by 3-isopropylmalate/(R)-2-methylmalate dehydratase large subunit: NJ69_03880; 3-isopropylmalate/(R)-2-methylmalate dehydratase small subunit: NJ69_03885.
3. 2-Methylmaleate => D-erythro-3-Methylmalate. 2-Methylmaleate + H2O <=> D-erythro-3-Methylmalate (R03898, EC 4.2.1.35). Catalysed by 3-isopropylmalate/(R)-2-methylmalate dehydratase large subunit: NJ69_03880; 3-isopropylmalate/(R)-2-methylmalate dehydratase small subunit: NJ69_03885.
4. D-erythro-3-Methylmalate => 2-Oxobutanoate. 2-Oxobutanoate + CO2 + NADH + H+ <=> D-erythro-3-Methylmalate + NAD+ (R00994, EC 1.1.1.85). Catalysed by 3-isopropylmalate dehydrogenase: NJ69_03895.

[Further reactions]
* L-Threonine => 2-Oxobutanoate. L-Threonine <=> 2-Oxobutanoate + Ammonia (R00996, EC 4.3.1.19). Catalysed by threonine dehydratase: NJ69_18080, NJ69_07065, NJ69_03070; L-serine/L-threonine ammonia-lyase: NJ69_05930.
* 3-Methyl-2-oxobutanoic acid <=> L-Valine. L-Valine + Pyruvate <=> 3-Methyl-2-oxobutanoic acid + L-Alanine (R01215, EC 2.6.1.66). Catalysed by alanine-synthesizing transaminase: NJ69_03575.
* 3-Methyl-2-oxobutanoic acid => L-Valine. L-Valine + H2O + NAD+ <=> 3-Methyl-2-oxobutanoic acid + Ammonia + NADH + H+ (R01434, EC 1.4.1.9). Catalysed by leucine dehydrogenase: NJ69_14030.
* (S)-3-Methyl-2-oxopentanoic acid => L-Isoleucine. L-Isoleucine + NAD+ + H2O <=> (S)-3-Methyl-2-oxopentanoic acid + Ammonia + NADH + H+ (R02196, EC 1.4.1.9). Catalysed by leucine dehydrogenase: NJ69_14030.
* L-Leucine <=> 4-Methyl-2-oxopentanoate. L-Leucine + H2O + NAD+ <=> 4-Methyl-2-oxopentanoate + Ammonia + NADH + H+ (R01088, EC 1.4.1.9). Catalysed by leucine dehydrogenase: NJ69_14030.
* L-Leucine <=> 4-Methyl-2-oxopentanoate. L-Leucine + 2-Oxoglutarate <=> 4-Methyl-2-oxopentanoate + L-Glutamate (R01090, EC 2.6.1.42). Catalysed by branched-chain amino acid aminotransferase: NJ69_06320.

[Compounds on the reference map, across all species]
Pyruvate; Acetyl-CoA; 2-Oxobutanoate; L-Leucine; 3-Methyl-2-oxobutanoic acid; L-Valine; L-Threonine; 4-Methyl-2-oxopentanoate; L-Isoleucine; (S)-3-Methyl-2-oxopentanoic acid; 2-Methylmaleate; alpha-Isopropylmalate; (R)-2-Methylmalate; 2-Isopropylmaleate; 3-Hydroxy-3-methyl-2-oxobutanoic acid; (2S)-2-Isopropyl-3-oxosuccinate; (R)-2,3-Dihydroxy-3-methylbutanoate; (2R,3S)-3-Isopropylmalate; (S)-2-Aceto-2-hydroxybutanoate; (R)-2,3-Dihydroxy-3-methylpentanoate; (S)-2-Acetolactate; D-erythro-3-Methylmalate; (R)-3-Hydroxy-3-methyl-2-oxopentanoate

[Modules complete in this genome]
* Valine/isoleucine biosynthesis, pyruvate => valine / 2-oxobutanoate => isoleucine (M00019)
* Isoleucine biosynthesis, threonine => 2-oxobutanoate => isoleucine (M00570)
* Leucine biosynthesis, 2-oxoisovalerate => 2-oxoisocaproate (M00432)

[Related pathways]
* Glycine, serine and threonine metabolism; Valine, leucine and isoleucine degradation; Pyruvate metabolism
